Fatty acid beta-oxidation in Thiothrix nivea DSM 5205

Class: Lipid metabolism. Proteins placed by automatic annotation (unreviewed entries).

Member: long-chain-acyl-CoA dehydrogenase (EC 1.3.8.8); medium-chain acyl-CoA dehydrogenase (EC 1.3.8.7). Genes: Thini_1476 (A0A656HFX4)
  a long-chain 2,3-saturated fatty acyl-CoA + oxidized [electron-transfer flavoprotein] + H(+) = a long-chain (2E)-enoyl-CoA + reduced [electron-transfer flavoprotein] [RHEA:17721]
  a medium-chain 2,3-saturated fatty acyl-CoA + oxidized [electron-transfer flavoprotein] + H(+) = a medium-chain (2E)-enoyl-CoA + reduced [electron-transfer flavoprotein] [RHEA:14477]
Member: 3-hydroxyacyl-CoA dehydrogenase (EC 1.1.1.35). Genes: Thini_1724 (A0A656HFM6), Thini_3603 (A0A656HGS3)
  a (3S)-3-hydroxyacyl-CoA + NAD(+) = a 3-oxoacyl-CoA + NADH + H(+) [RHEA:22432]
